biotin biosynthesis II

Organism: Solanum tuberosum
Source: PotatoCyc_SGN Gramene table (computationally predicted pathway/genome database)

Steps:
1. H+ + pimeloyl-CoA + L-alanine => CO2 + coenzyme A + (8S)-8-amino-7-oxononanoate (EC 2.3.1.47; 7KAPSYN-RXN)
   enzyme: 8-AMINO-7-OXONONANOATE SYNTHASE, encoded by SGNU295185, SGNU283583
2. S-adenosyl-L-methionine + (8S)-8-amino-7-oxononanoate <=> S-adenosyl-4-methylsulfanyl-2-oxobutanoate + (7R,8S)-diaminononanoate (EC 2.6.1.62; DAPASYN-RXN)
   enzyme: ADENOSYLMETHIONINE-8-AMINO-7-OXONONANOATE AMINOTRANSFERASE, encoded by SGNU292389, SGNU282273
3. (7R,8S)-diaminononanoate + CO2 + ATP => dethiobiotin + phosphate + ADP + 3 H+ (EC 6.3.3.3; DETHIOBIOTIN-SYN-RXN)
   no enzyme is linked to this step in the database
4. a sulfurated [sulfur carrier] + dethiobiotin => an unsulfurated [sulfur carrier] + 4,5-secobiotin (EC 2.8.1.6; RXN-5984)
   enzyme: BIOTIN SYNTHASE, encoded by SGNU277056, SGNU283679
5. 4,5-secobiotin => 2 H+ + biotin (EC 2.8.1; RXN-5985)
   enzyme: BIOTIN SYNTHASE, encoded by SGNU277056, SGNU283679

Genes (6): SGNU295185, SGNU283583, SGNU292389, SGNU282273, SGNU277056, SGNU283679

Identifier: PWY-3701
Pathway class: Biotin Biosynthesis
Expected taxonomic range: Viridiplantae
Evidence in the reference record: computational
